A KEGG organism pathway
Organism: Pyruvatibacter mobilis (Prokaryotes > Bacteria > Alphaproteobacteria > Pyruvatibacter)
Projected from a reference pathway through KEGG orthologs, so not all of it need apply to this organism.

Reaction sequence 1:
1. L-Glutamate => N-Acetyl-L-glutamate. Acetyl-CoA + L-Glutamate <=> CoA + N-Acetyl-L-glutamate (R00259, EC 2.3.1.1). Catalysed by glutamate N-acetyltransferase / amino-acid N-acetyltransferase: argJ (HG718_01025).
2. N-Acetyl-L-glutamate => N-Acetyl-L-glutamate 5-phosphate. ATP + N-Acetyl-L-glutamate <=> ADP + N-Acetyl-L-glutamate 5-phosphate (R02649, EC 2.7.2.8). Catalysed by acetylglutamate kinase: argB (HG718_12645).
3. N-Acetyl-L-glutamate 5-phosphate => N-Acetyl-L-glutamate 5-semialdehyde. N-Acetyl-L-glutamate 5-semialdehyde + Orthophosphate + NADP+ <=> N-Acetyl-L-glutamate 5-phosphate + NADPH + H+ (R03443, EC 1.2.1.38). Catalysed by N-acetyl-gamma-glutamyl-phosphate reductase: argC (HG718_06055).
4. N-Acetyl-L-glutamate 5-semialdehyde => N-Acetylornithine. N-Acetylornithine + 2-Oxoglutarate <=> N-Acetyl-L-glutamate 5-semialdehyde + L-Glutamate (R02283, EC 2.6.1.11). Catalysed by acetylornithine/N-succinyldiaminopimelate aminotransferase: HG718_11545.
5. N-Acetylornithine => L-Ornithine. N-Acetylornithine + H2O <=> Acetate + L-Ornithine (R00669, EC 3.5.1.16). Catalysed by acetylornithine deacetylase: argE (HG718_11525). Alternatively: N-Acetylornithine + L-Glutamate <=> L-Ornithine + N-Acetyl-L-glutamate (R02282, EC 2.3.1.35). Catalysed by glutamate N-acetyltransferase / amino-acid N-acetyltransferase: argJ.

Reaction sequence 2:
1. Carbamoyl phosphate + L-Ornithine => L-Citrulline. Carbamoyl phosphate + L-Ornithine <=> Orthophosphate + L-Citrulline (R01398, EC 2.1.3.3). Catalysed by ornithine carbamoyltransferase: argF (HG718_11540).
2. L-Citrulline + L-Aspartate => N-(L-Arginino)succinate. ATP + L-Citrulline + L-Aspartate <=> AMP + Diphosphate + N-(L-Arginino)succinate (R01954, EC 6.3.4.5). Catalysed by argininosuccinate synthase: HG718_14380.
3. N-(L-Arginino)succinate => L-Arginine + Fumarate. N-(L-Arginino)succinate <=> Fumarate + L-Arginine (R01086, EC 4.3.2.1). Catalysed by argininosuccinate lyase: argH (HG718_00275).

Reaction sequence 3 (genes listed for only part of it):
1. Ammonia => L-Glutamine. ATP + L-Glutamate + Ammonia <=> ADP + Orthophosphate + L-Glutamine (R00253, EC 6.3.1.2). Catalysed by glutamine synthetase: glnA (HG718_07875).
2. L-Glutamine => Carbamoyl phosphate. 2 ATP + L-Glutamine + HCO3- + H2O <=> 2 ADP + Orthophosphate + L-Glutamate + Carbamoyl phosphate (R00575, EC 6.3.5.5). Catalysed by carbamoyl-phosphate synthase large subunit: carB (HG718_03000); carbamoyl-phosphate synthase small subunit: carA (HG718_03015).
3. Carbamoyl phosphate => L-Citrulline. Reaction R01398 (argF), as in step 1 of reaction sequence 2.
4. L-Citrulline => N-(L-Arginino)succinate. Reaction R01954 (HG718_14380), as in step 2 of reaction sequence 2.
5. N-(L-Arginino)succinate => L-Arginine. Reaction R01086 (argH), as in step 3 of reaction sequence 2.
6. L-Arginine => CO2 + Ammonia. Reaction R13308. No gene is listed for this step.

Further reactions:
- N-Acetyl-L-citrulline => L-Citrulline. N-Acetyl-L-citrulline + H2O <=> Acetate + L-Citrulline (R09107, EC 3.5.1.16). Catalysed by acetylornithine deacetylase: argE.
- L-Glutamine => Ammonia. L-Glutamine + H2O <=> L-Glutamate + Ammonia (R00256, EC 3.5.1.2, 6.3.5.5). Catalysed by carbamoyl-phosphate synthase large subunit: carB; carbamoyl-phosphate synthase small subunit: carA; phosphoribosylformylglycinamidine synthase subunit PurQ / glutaminase: purQ (HG718_04165).
- 2-Oxoglutarate => L-Glutamate. L-Aspartate + 2-Oxoglutarate <=> Oxaloacetate + L-Glutamate (R00355, EC 2.6.1.1). Catalysed by aspartate aminotransferase: HG718_02930.

Name of this pathway: Arginine biosynthesis - Pyruvatibacter mobilis
KEGG pathway pmob00220
Class: Metabolism > Amino acid metabolism

Modules complete in this genome:
- Ornithine biosynthesis, glutamate => ornithine (M00028)
- Arginine biosynthesis, ornithine => arginine (M00844)
